MapMan bin: Nutrient uptake > metal homeostasis > iron
Species: Setaria italica
Database: MapMan bin assignment (PLAZA 5.0)
Identifier: 25.4.2
Parent bin: Nutrient uptake > metal homeostasis
Child terms with annotated genes: Nutrient uptake > metal homeostasis > iron > regulation (25); Nutrient uptake > metal homeostasis > iron > chelation-based strategy uptake (34); Nutrient uptake > metal homeostasis > iron > iron storage (7); Nutrient uptake > metal homeostasis > iron > long-distance iron transport (6)

Nutrient uptake > metal homeostasis > iron > regulation (25):
Seita.9G384500, Seita.7G167600, Seita.9G144000, Seita.6G069500, Seita.3G156900, Seita.9G110600, Seita.9G480900, Seita.3G112500, Seita.2G342600, Seita.5G276900, Seita.5G455700, Seita.9G143900, Seita.3G401700, Seita.2G400400, Seita.1G118500, Seita.9G469400, Seita.3G220600, Seita.7G107800, Seita.1G147000, Seita.7G069900, Seita.3G055600, Seita.9G378600, Seita.7G070000, Seita.9G143800, Seita.8G180600

Nutrient uptake > metal homeostasis > iron > chelation-based strategy uptake (34):
- Seita.1G118000
- Seita.1G118100
- Seita.1G118200
- Seita.1G137500
- Seita.1G244400
- Seita.1G254100
- Seita.1G254200
- Seita.1G254300
- Seita.2G440200
- Seita.3G017800
- Seita.3G088800
- Seita.3G089100
- Seita.3G296500
- Seita.3G296600
- Seita.3G354100
- Seita.5G003400
- Seita.5G367600
- Seita.6G028100
- Seita.6G107000
- Seita.7G075600
- Seita.7G075800
- Seita.7G075900
- Seita.7G172700
- Seita.7G172800
- Seita.7G172900
- Seita.7G173000
- Seita.7G173200
- Seita.7G185000
- Seita.7G185100
- Seita.7G232300
- Seita.7G232400
- Seita.9G045300
- Seita.9G429600
- Seita.9G476100

Nutrient uptake > metal homeostasis > iron > iron storage (7):
Seita.1G057500, Seita.2G197500, Seita.4G205500, Seita.4G250300, Seita.7G126700, Seita.7G331800, Seita.8G019400

Nutrient uptake > metal homeostasis > iron > long-distance iron transport (6):
- Seita.1G266200
- Seita.9G338100
- Seita.4G269800
- Seita.9G489200
- Seita.9G204700
- Seita.8G033300
